Organism: Clostridioides difficile 630, genome GCF_000009205.2 (Clostridia); 10 of 11 orthologous groups of one pathway present.

- PrsA, Phosphoribosylpyrophosphate synthetase (COG0462; EC 2.7.6.1): CD630_RS18685 (WP_003421448.1, 316 aa)
  D-ribose 5-phosphate + ATP = 5-phospho-alpha-D-ribose 1-diphosphate + AMP + H(+)
- HisG, ATP phosphoribosyltransferase (COG0040; EC 2.4.2.17): CD630_RS08465 (WP_003436683.1, 208 aa)
  1-(5-phospho-beta-D-ribosyl)-ATP + diphosphate = 5-phospho-alpha-D-ribose 1-diphosphate + ATP
- HisI2, Phosphoribosyl-ATP pyrophosphohydrolase (COG0140; EC 3.6.1.31): CD630_RS08495 (WP_011861249.1, 222 aa)
  1-(5-phospho-beta-D-ribosyl)-ATP + H2O = 1-(5-phospho-beta-D-ribosyl)-5'-AMP + diphosphate + H(+)
- HisI1, Phosphoribosyl-AMP cyclohydrolase (COG0139; EC 3.5.4.19): CD630_RS08495 (WP_011861249.1, 222 aa)
  1-(5-phospho-beta-D-ribosyl)-5'-AMP + H2O = 1-(5-phospho-beta-D-ribosyl)-5-[(5-phospho-beta-D-ribosylamino)methylideneamino]imidazole-4-carboxamide
- HisA, Phosphoribosylformimino-5-aminoimidazole carboxamide ribonucleotide (ProFAR) isomerase (COG0106; EC 5.3.1.16): CD630_RS08485 (WP_003436675.1, 240 aa)
  1-(5-phospho-beta-D-ribosyl)-5-[(5-phospho-beta-D-ribosylamino)methylideneamino]imidazole-4-carboxamide = 5-[(5-phospho-1-deoxy-D-ribulos-1-ylimino)methylamino]-1-(5-phospho-beta-D-ribosyl)imidazole-4-carboxamide
- HisF, Imidazole glycerol-phosphate, synthase subunit (COG0107; EC 4.3.2.10): CD630_RS08490 (WP_003436672.1, 252 aa)
  5-[(5-phospho-1-deoxy-D-ribulos-1-ylimino)methylamino]-1-(5-phospho-beta-D-ribosyl)imidazole-4-carboxamide + L-glutamine = D-erythro-1-(imidazol-4-yl)glycerol 3-phosphate + 5-amino-1-(5-phospho-beta-D-ribosyl)imidazole-4-carboxamide + L-glutamate + H(+)
- HisH, Imidazole glycerol-phosphate synthase, glutamine amidotransferase subunit (COG0118; EC 4.3.2.10): CD630_RS08480 (WP_003436678.1, 201 aa)
  5-[(5-phospho-1-deoxy-D-ribulos-1-ylimino)methylamino]-1-(5-phospho-beta-D-ribosyl)imidazole-4-carboxamide + L-glutamine = D-erythro-1-(imidazol-4-yl)glycerol 3-phosphate + 5-amino-1-(5-phospho-beta-D-ribosyl)imidazole-4-carboxamide + L-glutamate + H(+)
- HisB2, Imidazole glycerol-phosphate dehydratase (COG0131; EC 4.2.1.19): CD630_RS08475 (WP_003436680.1, 192 aa)
  D-erythro-1-(imidazol-4-yl)glycerol 3-phosphate = 3-(imidazol-4-yl)-2-oxopropyl phosphate + H2O
- HIS2, Histidinol phosphatase, PHP family (COG1387; EC 3.1.3.15): CD630_RS01940 (WP_011860717.1, 247 aa), CD630_RS04270 (WP_009895786.1, 259 aa), CD630_RS05535 (WP_009895939.1, 239 aa), CD630_RS05985 (WP_009896027.1, 264 aa), CD630_RS11865 (WP_009897350.1, 273 aa), CD630_RS18095 (WP_003436256.1, 237 aa)
  L-histidinol phosphate + H2O = L-histidinol + phosphate
- HisD, Histidinol dehydrogenase (COG0141; EC 1.1.1.23): CD630_RS08635 (WP_011861261.1, 421 aa)
  L-histidinol + 2 NAD(+) + H2O = L-histidine + 2 NADH + 3 H(+)
Not found in this genome: HisB1/GmhB (COG0241)

Pathway or system: Histidine biosynthesis.
